Organism: Ardenticatena maritima. Proteins placed by automatic annotation (unreviewed entries).

Other members. Genes: lspA (ARMA_0972, A0A0M8K8C8)

Pathway: lipoprotein biosynthesis (signal peptide cleavage) (protein modification) in Ardenticatena maritima.
